Lipid IV(A) biosynthesis in Azohydromonas caseinilytica

Class: Glycolipid biosynthesis. Proteins placed by automatic annotation (unreviewed entries).

Sub-pathway: lipid IV(A) from (3R)-3-hydroxytetradecanoyl-[acyl-carrier-protein] and UDP-N-acetyl-alpha-D-glucosamine
Step 1 of 6: acyl-[acyl-carrier-protein]--UDP-N-acetylglucosamine O-acyltransferase (EC 2.3.1.129). Genes: lpxA (HHL10_04840, A0A848F7H7)
  a (3R)-hydroxyacyl-[ACP] + UDP-N-acetyl-alpha-D-glucosamine = a UDP-3-O-[(3R)-3-hydroxyacyl]-N-acetyl-alpha-D-glucosamine + holo-[ACP] [RHEA:67812]
Step 2 of 6: UDP-3-O-acyl-N-acetylglucosamine deacetylase (EC 3.5.1.108). Genes: lpxC (HHL10_26210, A0A848FJH2)
  a UDP-3-O-[(3R)-3-hydroxyacyl]-N-acetyl-alpha-D-glucosamine + H2O = a UDP-3-O-[(3R)-3-hydroxyacyl]-alpha-D-glucosamine + acetate [RHEA:67816]
Step 4 of 6: UDP-2,3-diacylglucosamine diphosphatase (EC 3.6.1.54). Genes: lpxH (HHL10_20660, A0A848FB11)
  UDP-2-N,3-O-bis[(3R)-3-hydroxytetradecanoyl]-alpha-D-glucosamine + H2O = 2-N,3-O-bis[(3R)-3-hydroxytetradecanoyl]-alpha-D-glucosaminyl 1-phosphate + UMP + 2 H(+) [RHEA:25213]
Step 6 of 6: tetraacyldisaccharide 4'-kinase (EC 2.7.1.130). Genes: lpxK (HHL10_10825, A0A848F8D4)
  a lipid A disaccharide + ATP = a lipid IVA + ADP + H(+) [RHEA:67840]
